Chromatin organisation > histone chaperone activities > histone chaperone (NRP)
Allium sativum, MapMan bin assignment (PLAZA 5.0)

Identifier: 12.2.7
Parent bin: Chromatin organisation > histone chaperone activities

Genes assigned to this bin (3):
- Asa0G05286
- Asa0G02911
- Asa2G00778
